KBase model GCF_000346595.1: Pantothenate and CoA biosynthesis
Organism: Candidatus Liberibacter asiaticus str. gxpsy
11 reactions and 5 genes.
The model file names no subsystems; reactions are grouped by the subsystem or pathway that their identifiers have in BiGG, VMH, KEGG or MetaCyc, so a group may be only a fragment of its pathway.

1. CoA:apo-[acyl-carrier-protein] pantetheinephosphotransferase, EC 2.7.8.-, 2.7.8.7
   CoA + apo-ACP ⇌ Adenosine 3-5-bisphosphate + ACP  (cytosol)
   Genes: WSI_RS04075
   KEGG R01625

2. ATP:pantothenate 4'-phosphotransferase, EC 2.7.1.33
   ATP + PAN ⇌ ADP + H+ + 4-phosphopantothenate  (cytosol)
   Genes: WSI_RS01830
   KEGG R03018

3. (R)-4'-Phosphopantothenate:L-cysteine ligase, EC 6.3.2.5
   CTP + L-Cysteine + 4-phosphopantothenate → PPi + CMP + 2 H+ + (R)-4'-Phosphopantothenoyl-L-cysteine  (cytosol)
   Genes: WSI_RS02850
   KEGG R04231

4. N-[(R)-4'-Phosphopantothenoyl]-L-cysteine carboxy-lyase, EC 4.1.1.36
   H+ + (R)-4'-Phosphopantothenoyl-L-cysteine → CO2 + Phosphopantetheine  (cytosol)
   Genes: WSI_RS02850
   KEGG R03269

5. ATP:pantetheine-4'-phosphate adenylyltransferase, EC 2.7.7.3
   ATP + Phosphopantetheine ⇌ PPi + Dephospho-CoA  (cytosol)
   Genes: WSI_RS00230
   KEGG R03035

6. ATP:dephospho-CoA 3'-phosphotransferase, EC 2.7.1.24
   ATP + Dephospho-CoA → ADP + CoA + H+  (cytosol)
   Genes: WSI_RS01875
   KEGG R00130

7. (R)-4'-Phosphopantothenate:L-cysteine ligase, EC 6.3.2.5, 6.3.2.51
   ATP + L-Cysteine + 4-phosphopantothenate → PPi + AMP + 2 H+ + (R)-4'-Phosphopantothenoyl-L-cysteine  (cytosol)
   Genes: WSI_RS02850
   KEGG R04230

8. 2,3-Dihydroxy-3-methylbutanoate:NADP+ oxidoreductase (isomerizing), EC 1.1.1.86
   NADPH + H+ + ALCTT → NADP + 2,3-Dihydroxy-isovalerate  (cytosol)
   KEGG R03051

9. 2,3-Dihydroxy-3-methylbutanoate hydro-lyase, EC 4.2.1.9
   2,3-Dihydroxy-isovalerate → H2O + 3-Methyl-2-oxobutanoate  (cytosol)
   KEGG R01209

10. 5,10-Methylenetetrahydrofolate:3-methyl-2-oxobutanoate hydroxymethyltransferase, EC 2.1.2.11
   H2O + 3-Methyl-2-oxobutanoate + 5-10-Methylenetetrahydrofolate → Tetrahydrofolate + 2-Dehydropantoate  (cytosol)
   KEGG R01226

11. (R)-Pantoate:NADP+ 2-oxidoreductase, EC 1.1.1.169
   NADPH + H+ + 2-Dehydropantoate → NADP + Pantoate  (cytosol)
   KEGG R02472